# Ace
Organism: Rattus norvegicus (translated from human by orthology)
Identifier: P47820
Protein name: Angiotensin-converting enzyme

Regulation collected from pathway and interaction resources:
1. Csnk2a1 (Casein kinase II subunit alpha) activates Ace [Kinexus, PhosphoSite, SIGNOR, iPTMnet, phosphoELM; PMID 14615289, 12386153, 15569856, 16186248, 16476786, 21901117]
2. Myc (Myc proto-oncogene protein) inhibits Ace [SPIKE; PMID 17093053]
3. Egr1 induces transcription of Ace [ExTRI, HOCOMOCO, PAZAR, RegNetwork, TFactS, TRED, TRRUST, DoRothEA confidence A; PMID 11713104, 12433834, 14679188, 18577431, 9737980]
4. A0A0G2JSI8 regulates transcription of Ace [HTRIdb; PMID 20610535]
5. A6HC66 induces transcription of Ace [ExTRI, Pavlidis2021, TRRUST, DoRothEA confidence D; PMID 19592460]
6. Crem induces transcription of Ace [ExTRI, TRRUST, DoRothEA confidence D; PMID 8901568]
7. Ets1 induces transcription of Ace [ExTRI, NTNU.Curated; PMID 18577431]
8. Myc (Myc proto-oncogene protein) induces transcription of Ace [DoRothEA-A, HTRI, HTRIdb, RegNetwork, TRED, DoRothEA confidence A; PMID 12695333]
9. Pou4f2 (POU domain, class 4, transcription factor 2) induces transcription of Ace [GOA; PMID 26670484]
10. Sp3 induces transcription of Ace [ExTRI, TRRUST, DoRothEA confidence D; PMID 14679188]
11. Phosphorylation at Ser1306 by Csnk2a1 [KEA, PhosphoSite, SIGNOR, phosphoELM; PMID 14615289, 12386153]
12. Binding partners, no direction known: A0A8I6A1T4 [CA1, Cui2007, Wang; PMID 10944120]